Organism: Thermoflavimicrobium daqui. Proteins placed by automatic annotation (unreviewed entries).

Sub-pathway: ppGpp from GTP
Step 1 of 2: GTP diphosphokinase (EC 2.7.6.5). Genes: DL897_06605 (A0A364K606)
  GTP + ATP = guanosine 3'-diphosphate 5'-triphosphate + AMP [RHEA:22088]

Pathway: ppGpp biosynthesis (purine metabolism) in Thermoflavimicrobium daqui.
